A KEGG organism pathway
Organism: Bacillus mycoides WSBC 10204 (Prokaryotes > Bacteria > Bacilli > Bacillus)
The steps and any description are KEGG's general ones. This genome's genes are matched to them by orthology.

Reaction sequence 1
1. Acetyl-CoA <=> Acetyl phosphate. Acetyl-CoA + Orthophosphate <=> CoA + Acetyl phosphate (R00230, EC 2.3.1.8). Catalysed by phosphate acetyltransferase: pta (bwei_4396).
2. Acetyl phosphate <=> Acetate. ATP + Acetate <=> ADP + Acetyl phosphate (R00315, EC 2.7.2.1). Catalysed by acetate kinase: ackA (bwei_0255).

Further reactions
  L-Glutamate => 2-Oxoglutarate. L-Glutamate + NAD+ + H2O <=> 2-Oxoglutarate + Ammonia + NADH + H+ (R00243, EC 1.4.1.2). Catalysed by glutamate dehydrogenase: gudB2 (bwei_3503), gudB1 (bwei_3650).
  Taurine + Pyruvate <=> Sulfoacetaldehyde + L-Alanine (R05652, EC 2.6.1.77). Catalysed by taurine-pyruvate aminotransferase: tpa (bwei_1477), tpa (bwei_3380).
  L-Alanine <=> Pyruvate. L-Alanine + NAD+ + H2O <=> Pyruvate + Ammonia + NADH + H+ (R00396, EC 1.4.1.1). Catalysed by alanine dehydrogenase: ald_spoVN (bwei_0269), ald (bwei_5010).

Name of this pathway: Taurine and hypotaurine metabolism - Bacillus mycoides WSBC 10204
KEGG pathway bww00430
Class: Metabolism > Metabolism of other amino acids

Modules complete in this genome
  Phosphate acetyltransferase-acetate kinase pathway, acetyl-CoA => acetate (M00579)
